EMBL GEMs Desulfuromonas soudanensis WTL: Cell Envelope Biosynthesis
Organism: Desulfuromonas soudanensis WTL
125 reactions and 39 genes.
The model file names no subsystems; reactions are grouped by the subsystem or pathway that their identifiers have in BiGG, VMH, KEGG or MetaCyc, so a group may be only a fragment of its pathway.

reaction | equation | compartment | EC | gene rule | PMID
3OAR40: 3-oxoacyl-[acyl-carrier-protein] reductase (n-C4:0) | Acetoacetyl-ACP + H+ + NADPH <-> (3R)-3-Hydroxyacyl-[acyl-carrier protein] + NADP+ | cytosol | 1.1.1.100 | WP_053550149.1 or WP_053550866.1 | -
3HAD40: 3-hydroxyacyl-[acyl-carrier-protein] dehydratase (n-C4:0) | (3R)-3-Hydroxyacyl-[acyl-carrier protein] -> But-2-enoyl-[acyl-carrier protein] + H2O | cytosol | 4.2.1.58 | WP_053550544.1 | -
EAR40x: Enoyl-[acyl-carrier-protein] reductase (NADH) (n-C4:0) | But-2-enoyl-[acyl-carrier protein] + H+ + NADH -> Butyryl-ACP (n-C4:0ACP) + NAD+ | cytosol | 2.3.1.- | WP_053551051.1 | -
3OAS60: 3-oxoacyl-[acyl-carrier-protein] synthase (n-C6:0) | Butyryl-ACP (n-C4:0ACP) + H+ + Malonyl-[acyl-carrier protein] -> 3-Oxohexanoyl-[acyl-carrier protein] + Acyl carrier protein + CO2 | cytosol | 2.3.1.86 | WP_053550150.1 or WP_053550152.1 or WP_053550162.1 or WP_053550169.1 or WP_053550864.1 or WP_053550868.1 | -
3OAR60: 3-oxoacyl-[acyl-carrier-protein] reductase (n-C6:0) | 3-Oxohexanoyl-[acyl-carrier protein] + H+ + NADPH <-> (R)-3-Hydroxyhexanoyl-[acyl-carrier protein] + NADP+ | cytosol | 2.3.1.86 | WP_053550149.1 or WP_053550866.1 | -
3HAD60: 3-hydroxyacyl-[acyl-carrier-protein] dehydratase (n-C6:0) | (R)-3-Hydroxyhexanoyl-[acyl-carrier protein] -> H2O + Trans-Hex-2-enoyl-[acyl-carrier protein] | cytosol | 4.2.1.59 | WP_053550544.1 | -
EAR60x: Enoyl-[acyl-carrier-protein] reductase (NADH) (n-C6:0) | H+ + NADH + Trans-Hex-2-enoyl-[acyl-carrier protein] -> Hexanoyl-ACP (n-C6:0ACP) + NAD+ | cytosol | 2.3.1.- | WP_053551051.1 | -
3OAS80: 3-oxoacyl-[acyl-carrier-protein] synthase (n-C8:0) | H+ + Hexanoyl-ACP (n-C6:0ACP) + Malonyl-[acyl-carrier protein] -> 3-Oxooctanoyl-[acyl-carrier protein] + Acyl carrier protein + CO2 | cytosol | 2.3.1.86 | WP_053550150.1 or WP_053550152.1 or WP_053550162.1 or WP_053550169.1 or WP_053550864.1 or WP_053550868.1 | -
3OAR80: 3-oxoacyl-[acyl-carrier-protein] reductase (n-C8:0) | 3-Oxooctanoyl-[acyl-carrier protein] + H+ + NADPH <-> (R)-3-Hydroxyoctanoyl-[acyl-carrier protein] + NADP+ | cytosol | 2.3.1.86 | WP_053550149.1 or WP_053550866.1 | -
3HAD80: 3-hydroxyacyl-[acyl-carrier-protein] dehydratase (n-C8:0) | (R)-3-Hydroxyoctanoyl-[acyl-carrier protein] -> H2O + Trans-Oct-2-enoyl-[acyl-carrier protein] | cytosol | 4.2.1.59 | WP_053550544.1 | -
EAR80x: Enoyl-[acyl-carrier-protein] reductase (NADH) (n-C8:0) | H+ + NADH + Trans-Oct-2-enoyl-[acyl-carrier protein] -> NAD+ + Octanoyl-ACP (n-C8:0ACP) | cytosol | 2.3.1.- | WP_053551051.1 | -
3OAS100: 3-oxoacyl-[acyl-carrier-protein] synthase (n-C10:0) | H+ + Malonyl-[acyl-carrier protein] + Octanoyl-ACP (n-C8:0ACP) -> 3-Oxodecanoyl-[acyl-carrier protein] + Acyl carrier protein + CO2 | cytosol | 2.3.1.86 | WP_053550150.1 or WP_053550152.1 or WP_053550162.1 or WP_053550169.1 or WP_053550864.1 or WP_053550868.1 | -
3OAR100: 3-oxoacyl-[acyl-carrier-protein] reductase (n-C10:0) | 3-Oxodecanoyl-[acyl-carrier protein] + H+ + NADPH <-> (R)-3-Hydroxydecanoyl-[acyl-carrier protein] + NADP+ | cytosol | 2.3.1.86 | WP_053550149.1 or WP_053550866.1 | -
3HAD100: 3-hydroxyacyl-[acyl-carrier-protein] dehydratase (n-C10:0) | (R)-3-Hydroxydecanoyl-[acyl-carrier protein] -> H2O + Trans-Dec-2-enoyl-[acyl-carrier protein] | cytosol | 4.2.1.59 | WP_053550544.1 | -
EAR100x: Enoyl-[acyl-carrier-protein] reductase (NADH) (n-C10:0) | H+ + NADH + Trans-Dec-2-enoyl-[acyl-carrier protein] -> Decanoyl-ACP (n-C10:0ACP) + NAD+ | cytosol | 2.3.1.- | WP_053551051.1 | -
3OAS120: 3-oxoacyl-[acyl-carrier-protein] synthase (n-C12:0) | Decanoyl-ACP (n-C10:0ACP) + H+ + Malonyl-[acyl-carrier protein] -> 3-Oxododecanoyl-[acyl-carrier protein] + Acyl carrier protein + CO2 | cytosol | 2.3.1.86 | WP_053550150.1 or WP_053550152.1 or WP_053550162.1 or WP_053550169.1 or WP_053550864.1 or WP_053550868.1 | -
3OAR120: 3-oxoacyl-[acyl-carrier-protein] reductase (n-C12:0) | 3-Oxododecanoyl-[acyl-carrier protein] + H+ + NADPH <-> (R)-3-Hydroxydodecanoyl-[acyl-carrier protein] + NADP+ | cytosol | 2.3.1.86 | WP_053550149.1 or WP_053550866.1 | -
3HAD120: 3-hydroxyacyl-[acyl-carrier-protein] dehydratase (n-C12:0) | (R)-3-Hydroxydodecanoyl-[acyl-carrier protein] -> H2O + Trans-Dodec-2-enoyl-[acyl-carrier protein] | cytosol | 4.2.1.59 | WP_053550544.1 | -
EAR120x: Enoyl-[acyl-carrier-protein] reductase (NADH) (n-C12:0) | H+ + NADH + Trans-Dodec-2-enoyl-[acyl-carrier protein] -> Dodecanoyl-ACP (n-C12:0ACP) + NAD+ | cytosol | 2.3.1.- | WP_053551051.1 | -
3OAS140: 3-oxoacyl-[acyl-carrier-protein] synthase (n-C14:0) | Dodecanoyl-ACP (n-C12:0ACP) + H+ + Malonyl-[acyl-carrier protein] -> 3-Oxotetradecanoyl-[acyl-carrier protein] + Acyl carrier protein + CO2 | cytosol | 2.3.1.86 | WP_053550150.1 or WP_053550152.1 or WP_053550162.1 or WP_053550169.1 or WP_053550864.1 or WP_053550868.1 | -
3OAR140: 3-oxoacyl-[acyl-carrier-protein] reductase (n-C14:0) | 3-Oxotetradecanoyl-[acyl-carrier protein] + H+ + NADPH <-> (R)-3-Hydroxytetradecanoyl-[acyl-carrier protein] + NADP+ | cytosol | 2.3.1.86 | WP_053550149.1 or WP_053550866.1 | -
3HAD140: 3-hydroxyacyl-[acyl-carrier-protein] dehydratase (n-C14:0) | (R)-3-Hydroxytetradecanoyl-[acyl-carrier protein] -> H2O + Trans-Tetradec-2-enoyl-[acyl-carrier protein] | cytosol | 4.2.1.59 | WP_053550544.1 | -
EAR140x: Enoyl-[acyl-carrier-protein] reductase (NADH) (n-C14:0) | H+ + NADH + Trans-Tetradec-2-enoyl-[acyl-carrier protein] -> Myristoyl-ACP (n-C14:0ACP) + NAD+ | cytosol | 2.3.1.- | WP_053551051.1 | -
3OAS160: 3-oxoacyl-[acyl-carrier-protein] synthase (n-C16:0) | H+ + Malonyl-[acyl-carrier protein] + Myristoyl-ACP (n-C14:0ACP) -> 3-Oxohexadecanoyl-[acyl-carrier protein] + Acyl carrier protein + CO2 | cytosol | 2.3.1.86 | WP_053550150.1 or WP_053550152.1 or WP_053550162.1 or WP_053550169.1 or WP_053550864.1 or WP_053550868.1 | -
3OAR160: 3-oxoacyl-[acyl-carrier-protein] reductase (n-C16:0) | 3-Oxohexadecanoyl-[acyl-carrier protein] + H+ + NADPH <-> R-3-hydroxypalmitoyl-[acyl-carrier protein] + NADP+ | cytosol | 2.3.1.86 | WP_053550149.1 or WP_053550866.1 | -
3HAD160: 3-hydroxyacyl-[acyl-carrier-protein] dehydratase (n-C16:0) | R-3-hydroxypalmitoyl-[acyl-carrier protein] -> H2O + Trans-Hexadec-2-enoyl-[acyl-carrier protein] | cytosol | 4.2.1.59 | WP_053550544.1 | -
EAR160x: Enoyl-[acyl-carrier-protein] reductase (NADH) (n-C16:0) | H+ + NADH + Trans-Hexadec-2-enoyl-[acyl-carrier protein] -> NAD+ + Palmitoyl-ACP (n-C16:0ACP) | cytosol | 1.3.1.9 | WP_053551051.1 | -
3OAS180: 3-oxoacyl-[acyl-carrier-protein] synthase (n-C18:0) | H+ + Malonyl-[acyl-carrier protein] + Palmitoyl-ACP (n-C16:0ACP) -> 3-Oxooctadecanoyl-[acyl-carrier protein] + Acyl carrier protein + CO2 | cytosol | 2.3.1.41 | WP_053550150.1 or WP_053550152.1 or WP_053550162.1 or WP_053550169.1 or WP_053550864.1 or WP_053550868.1 | -
3OAR180: 3-oxoacyl-[acyl-carrier-protein] reductase (n-C18:0) | 3-Oxooctadecanoyl-[acyl-carrier protein] + H+ + NADPH <-> (R)-3-Hydroxyoctadecanoyl-[acyl-carrier protein] + NADP+ | cytosol | 1.1.1.100 | WP_053550149.1 or WP_053550866.1 | -
3HAD180: 3-hydroxyacyl-[acyl-carrier-protein] dehydratase (n-C18:0) | (R)-3-Hydroxyoctadecanoyl-[acyl-carrier protein] -> H2O + Trans-octadec-2-enoyl-[acyl-carrier protein] | cytosol | 4.2.1.61 | WP_053550544.1 | -
EAR180x: Enoyl-[acyl-carrier-protein] reductase (NADH) (n-C18:0) | H+ + NADH + Trans-octadec-2-enoyl-[acyl-carrier protein] -> NAD+ + Octadecanoyl-ACP (n-C18:0ACP) | cytosol | 1.3.1.9 | WP_053551051.1 | -
EAR180y: Enoyl-[acyl-carrier-protein] reductase (NADPH) (n-C18:0) | H+ + NADPH + Trans-octadec-2-enoyl-[acyl-carrier protein] -> NADP+ + Octadecanoyl-ACP (n-C18:0ACP) | cytosol | 1.3.1.10 | WP_053551051.1 | -
AACPS1: Acyl-[acyl-carrier-protein] synthetase (n-C14:0) | Acyl carrier protein + ATP + Tetradecanoate (n-C14:0) -> AMP + Myristoyl-ACP (n-C14:0ACP) + Diphosphate | cytosol | 6.2.1.20 | WP_053551981.1 | -
FA140ACPHi: Fatty-acyl-ACP hydrolase | H2O + Myristoyl-ACP (n-C14:0ACP) -> Acyl carrier protein + H+ + Tetradecanoate (n-C14:0) | cytosol | 3.1.2.14 | WP_053551443.1 | -
AACPS2: Acyl-[acyl-carrier-protein] synthetase  (n-C14:1) | Acyl carrier protein + ATP + Tetradecenoate (n-C14:1) -> AMP + Diphosphate + Cis-tetradec-7-enoyl-[acyl-carrier protein] (n-C14:1) | cytosol | 6.2.1.20 | WP_053551981.1 | -
3OAS161: 3-oxoacyl-[acyl-carrier-protein] synthase (n-C16:1) | H+ + Malonyl-[acyl-carrier protein] + Cis-tetradec-7-enoyl-[acyl-carrier protein] (n-C14:1) -> 3-oxo-cis-palm-9-eoyl-[acyl-carrier protein] + Acyl carrier protein + CO2 | cytosol | 2.3.1.41 | WP_053550150.1 or WP_053550152.1 or WP_053550169.1 or WP_053550864.1 or WP_053550868.1 | -
3OAR161: 3-oxoacyl-[acyl-carrier-protein] reductase (n-C16:1) | 3-oxo-cis-palm-9-eoyl-[acyl-carrier protein] + H+ + NADPH -> (R)-3-hydroxy-cis-palm-9-eoyl-[acyl-carrier protein] + NADP+ | cytosol | 1.1.1.100 | WP_053550149.1 or WP_053550866.1 | -
3HAD161: 3-hydroxyacyl-[acyl-carrier-protein] dehydratase (n-C16:1) | (R)-3-hydroxy-cis-palm-9-eoyl-[acyl-carrier protein] -> H2O + Trans-3-cis-9-palmitoleoyl-[acyl-carrier protein] | cytosol | 4.2.1.61 | WP_053550544.1 | -
EAR161x: Enoyl-[acyl-carrier-protein] reductase (NADH) (n-C16:1) | H+ + NADH + Trans-3-cis-9-palmitoleoyl-[acyl-carrier protein] -> Cis-hexadec-9-enoyl-[acyl-carrier protein] (n-C16:1) + NAD+ | cytosol | 1.3.1.9 | WP_053551051.1 | -
3OAS181: 3-oxoacyl-[acyl-carrier-protein] synthase (n-C18:1) | H+ + Cis-hexadec-9-enoyl-[acyl-carrier protein] (n-C16:1) + Malonyl-[acyl-carrier protein] -> 3-oxo-cis-vacc-11-enoyl-[acyl-carrier protein] + Acyl carrier protein + CO2 | cytosol | 2.3.1.179 | WP_053550152.1 or WP_053550162.1 or WP_053550169.1 or WP_053550864.1 or WP_053550868.1 | -
3OAR181: 3-oxoacyl-[acyl-carrier-protein] reductase (n-C18:1) | 3-oxo-cis-vacc-11-enoyl-[acyl-carrier protein] + H+ + NADPH -> (R)-3-hydroxy-cis-vacc-11-enoyl-[acyl-carrier protein] + NADP+ | cytosol | 1.1.1.100 | WP_053550149.1 or WP_053550866.1 | -
3HAD181: 3-hydroxyacyl-[acyl-carrier-protein] dehydratase (n-C18:1) | (R)-3-hydroxy-cis-vacc-11-enoyl-[acyl-carrier protein] -> H2O + Trans-3-cis-11-vacceoyl-[acyl-carrier protein] | cytosol | 4.2.1.61 | WP_053550544.1 | -
EAR181x: Enoyl-[acyl-carrier-protein] reductase (NADH) (n-C18:1) | H+ + NADH + Trans-3-cis-11-vacceoyl-[acyl-carrier protein] -> NAD+ + Cis-octadec-11-enoyl-[acyl-carrier protein] (n-C18:1) | cytosol | 1.3.1.9 | WP_053551051.1 | -
EAR181y: Enoyl-[acyl-carrier-protein] reductase (NADPH) (n-C18:1) | H+ + NADPH + Trans-3-cis-11-vacceoyl-[acyl-carrier protein] -> NADP+ + Cis-octadec-11-enoyl-[acyl-carrier protein] (n-C18:1) | cytosol | 1.3.1.10 | WP_053551051.1 | -
AACPS3: Acyl-[acyl-carrier-protein] synthetase  (n-C16:0) | Acyl carrier protein + ATP + Hexadecanoate (n-C16:0) -> AMP + Palmitoyl-ACP (n-C16:0ACP) + Diphosphate | cytosol | 6.2.1.20 | WP_053551981.1 | -
FA160ACPHi: Fatty-acyl-ACP hydrolase | H2O + Palmitoyl-ACP (n-C16:0ACP) -> Acyl carrier protein + H+ + Hexadecanoate (n-C16:0) | cytosol | 3.1.2.14 | WP_053551443.1 | -
AACPS4: Acyl-[acyl-carrier-protein] synthetase  (n-C16:1) | Acyl carrier protein + ATP + Hexadecenoate (n-C16:1) -> AMP + Cis-hexadec-9-enoyl-[acyl-carrier protein] (n-C16:1) + Diphosphate | cytosol | - | WP_053551981.1 | -
FA161ACPHi: Fatty-acyl-ACP hydrolase | H2O + Cis-hexadec-9-enoyl-[acyl-carrier protein] (n-C16:1) -> Acyl carrier protein + H+ + Hexadecenoate (n-C16:1) | cytosol | 3.1.2.14 | WP_053551443.1 | -
AACPS5: Acyl-[acyl-carrier-protein] synthetase  (n-C18:1) | Acyl carrier protein + ATP + Octadecenoate (n-C18:1) -> AMP + Cis-octadec-11-enoyl-[acyl-carrier protein] (n-C18:1) + Diphosphate | cytosol | - | WP_053551981.1 | -
AACPS6: Acyl-[acyl-carrier-protein] synthetase  (n-C18:0) | Acyl carrier protein + ATP + Octadecanoate (n-C18:0) -> AMP + Octadecanoyl-ACP (n-C18:0ACP) + Diphosphate | cytosol | 6.2.1.20 | WP_053551981.1 | -
AACPS7: Acyl-[acyl-carrier-protein] synthetase  (n-C12:0) | Acyl carrier protein + ATP + Dodecanoate (n-C12:0) -> AMP + Dodecanoyl-ACP (n-C12:0ACP) + Diphosphate | cytosol | 6.2.1. | WP_053551981.1 | -
FA120ACPHi: Fatty-acyl-ACP hydrolase | Dodecanoyl-ACP (n-C12:0ACP) + H2O -> Acyl carrier protein + Dodecanoate (n-C12:0) + H+ | cytosol | 3.1.2.21 | WP_053551443.1 | -
AACPS8: Acyl-[acyl-carrier-protein] synthetase  (n-C10:0) | Acyl carrier protein + ATP + Decanoate (n-C10:0) -> AMP + Decanoyl-ACP (n-C10:0ACP) + Diphosphate | cytosol | 6.2.1.20 | WP_053551981.1 | -
FA100ACPHi: Fatty-acyl-ACP hydrolase | Decanoyl-ACP (n-C10:0ACP) + H2O -> Acyl carrier protein + Decanoate (n-C10:0) + H+ | cytosol | 3.1.2.21 | WP_053551443.1 | -
AACPS9: Acyl-[acyl-carrier-protein] synthetase  (n-C8:0) | Acyl carrier protein + ATP + Octanoate (n-C8:0) -> AMP + Octanoyl-ACP (n-C8:0ACP) + Diphosphate | cytosol | 6.2.1. | WP_053551981.1 | -
FA80ACPHi: Fatty-acyl-ACP hydrolase | H2O + Octanoyl-ACP (n-C8:0ACP) -> Acyl carrier protein + H+ + Octanoate (n-C8:0) | cytosol | 3.1.2.21 | WP_053551443.1 | -
EAR161y: Enoyl-[acyl-carrier-protein] reductase (NADPH) (n-C16:1) | H+ + NADPH + Trans-3-cis-9-palmitoleoyl-[acyl-carrier protein] -> Cis-hexadec-9-enoyl-[acyl-carrier protein] (n-C16:1) + NADP+ | cytosol | 1.3.1.10 | WP_053551051.1 | -
FA141ACPHi: Fatty-acyl-ACP hydrolase | H2O + Cis-tetradec-7-enoyl-[acyl-carrier protein] (n-C14:1) -> Acyl carrier protein + H+ + Tetradecenoate (n-C14:1) | cytosol | 3.1.2.14 | WP_053551443.1 | -
EAR160y: Enoyl-[acyl-carrier-protein] reductase (NADPH) (n-C16:0) | H+ + NADPH + Trans-Hexadec-2-enoyl-[acyl-carrier protein] -> NADP+ + Palmitoyl-ACP (n-C16:0ACP) | cytosol | 1.3.1.10 | WP_053551051.1 | -
EAR140y: Enoyl-[acyl-carrier-protein] reductase (NADPH) (n-C14:0) | H+ + NADPH + Trans-Tetradec-2-enoyl-[acyl-carrier protein] -> Myristoyl-ACP (n-C14:0ACP) + NADP+ | cytosol | 2.3.1.86 | WP_053551051.1 | -
EAR120y: Enoyl-[acyl-carrier-protein] reductase (NADPH) (n-C12:0) | H+ + NADPH + Trans-Dodec-2-enoyl-[acyl-carrier protein] -> Dodecanoyl-ACP (n-C12:0ACP) + NADP+ | cytosol | 2.3.1.86 | WP_053551051.1 | -
EAR100y: Enoyl-[acyl-carrier-protein] reductase (NADPH) (n-C10:0) | H+ + NADPH + Trans-Dec-2-enoyl-[acyl-carrier protein] -> Decanoyl-ACP (n-C10:0ACP) + NADP+ | cytosol | 2.3.1.86 | WP_053551051.1 | -
T2DECAI: Trans-2-decenoyl-ACP isomerase | Trans-Dec-2-enoyl-[acyl-carrier protein] <-> Cis-dec-3-enoyl-[acyl-carrier protein] (n-C10:1) | cytosol | - | WP_053550544.1 | -
3OAS121: 3-oxoacyl-[acyl-carrier-protein] synthase (n-C12:1) | Cis-dec-3-enoyl-[acyl-carrier protein] (n-C10:1) + H+ + Malonyl-[acyl-carrier protein] -> 3-oxo-cis-dodec-5-enoyl-[acyl-carrier protein] + Acyl carrier protein + CO2 | cytosol | 2.3.1.41 | WP_053550150.1 or WP_053550152.1 or WP_053550169.1 or WP_053550864.1 or WP_053550868.1 | -
3OAR121: 3-oxoacyl-[acyl-carrier-protein] reductase (n-C12:1) | 3-oxo-cis-dodec-5-enoyl-[acyl-carrier protein] + H+ + NADPH -> (R)-3-hydroxy-cis-dodec-5-enoyl-[acyl-carrier protein] + NADP+ | cytosol | 1.1.1.100 | WP_053550149.1 or WP_053550866.1 | -
3HAD121: 3-hydroxyacyl-[acyl-carrier-protein] dehydratase (n-C12:1) | (R)-3-hydroxy-cis-dodec-5-enoyl-[acyl-carrier protein] -> H2O + Trans-3-cis-5-dodecenoyl-[acyl-carrier protein] | cytosol | 4.2.1.61 | WP_053550544.1 | -
EAR121x: Enoyl-[acyl-carrier-protein] reductase (NADH) (n-C12:1) | H+ + NADH + Trans-3-cis-5-dodecenoyl-[acyl-carrier protein] -> Cis-dodec-5-enoyl-[acyl-carrier protein] (n-C12:1) + NAD+ | cytosol | 1.3.1.9 | WP_053551051.1 | -
3OAS141: 3-oxoacyl-[acyl-carrier-protein] synthase (n-C14:1) | Cis-dodec-5-enoyl-[acyl-carrier protein] (n-C12:1) + H+ + Malonyl-[acyl-carrier protein] -> 3-oxo-cis-myristol-7-eoyl-[acyl-carrier protein] + Acyl carrier protein + CO2 | cytosol | 2.3.1.41 | WP_053550150.1 or WP_053550152.1 or WP_053550169.1 or WP_053550864.1 or WP_053550868.1 | -
3OAR141: 3-oxoacyl-[acyl-carrier-protein] reductase (n-C14:1) | 3-oxo-cis-myristol-7-eoyl-[acyl-carrier protein] + H+ + NADPH -> (R)-3-hydroxy-cis-myristol-7-eoyl-[acyl-carrier protein] + NADP+ | cytosol | 1.1.1.100 | WP_053550149.1 or WP_053550866.1 | -
3HAD141: 3-hydroxyacyl-[acyl-carrier-protein] dehydratase (n-C14:1) | (R)-3-hydroxy-cis-myristol-7-eoyl-[acyl-carrier protein] -> H2O + Trans-3-cis-7-myristoleoyl-[acyl-carrier protein] | cytosol | 4.2.1.61 | WP_053550544.1 | -
EAR141x: Enoyl-[acyl-carrier-protein] reductase (NADH) (n-C14:1) | H+ + NADH + Trans-3-cis-7-myristoleoyl-[acyl-carrier protein] -> NAD+ + Cis-tetradec-7-enoyl-[acyl-carrier protein] (n-C14:1) | cytosol | 1.3.1.9 | WP_053551051.1 | -
EAR141y: Enoyl-[acyl-carrier-protein] reductase (NADPH) (n-C14:1) | H+ + NADPH + Trans-3-cis-7-myristoleoyl-[acyl-carrier protein] -> NADP+ + Cis-tetradec-7-enoyl-[acyl-carrier protein] (n-C14:1) | cytosol | 1.3.1.10 | WP_053551051.1 | -
EAR121y: Enoyl-[acyl-carrier-protein] reductase (NADPH) (n-C12:1) | H+ + NADPH + Trans-3-cis-5-dodecenoyl-[acyl-carrier protein] -> Cis-dodec-5-enoyl-[acyl-carrier protein] (n-C12:1) + NADP+ | cytosol | 1.3.1.10 | WP_053551051.1 | -
EAR80y: Enoyl-[acyl-carrier-protein] reductase (NADPH) (n-C8:0) | H+ + NADPH + Trans-Oct-2-enoyl-[acyl-carrier protein] -> NADP+ + Octanoyl-ACP (n-C8:0ACP) | cytosol | 2.3.1.86 | WP_053551051.1 | -
EAR60y: Enoyl-[acyl-carrier-protein] reductase (NADPH) (n-C6:0) | H+ + NADPH + Trans-Hex-2-enoyl-[acyl-carrier protein] -> Hexanoyl-ACP (n-C6:0ACP) + NADP+ | cytosol | 2.3.1.86 | WP_053551051.1 | -
EAR40y: Enoyl-[acyl-carrier-protein] reductase (NADPH) (n-C4:0) | But-2-enoyl-[acyl-carrier protein] + H+ + NADPH -> Butyryl-ACP (n-C4:0ACP) + NADP+ | cytosol | 2.3.1.86 | WP_053551051.1 | -
ALAALAr: D-alanine-D-alanine ligase (reversible) | 2 D-Alanine + ATP <-> ADP + D-Alanyl-D-alanine + H+ + Phosphate | cytosol | 6.3.2.4 | WP_053551451.1 or WP_053551452.1 or WP_053551645.1 | -
UGMDDS: UDP-N-acetylmuramoyl-L-alanyl-D-glutamyl-meso-2,6-diaminopimeloyl-D-alanyl-D-alanine synthetase | D-Alanyl-D-alanine + ATP + UDP-N-acetylmuramoyl-L-alanyl-D-gamma-glutamyl-meso-2,6-diaminopimelate -> ADP + H+ + Phosphate + UDP-N-acetylmuramoyl-L-alanyl-D-glutamyl-meso-2,6-diaminopimeloyl-D-alanyl-D-alanine | cytosol | 6.3.2.10 | WP_053551652.1 | -
PAPPT3: Phospho-N-acetylmuramoyl-pentapeptide-transferase (meso-2,6-diaminopimelate) | Undecaprenyl phosphate + UDP-N-acetylmuramoyl-L-alanyl-D-glutamyl-meso-2,6-diaminopimeloyl-D-alanyl-D-alanine -> Undecaprenyl-diphospho-N-acetylmuramoyl-L-alanyl-D-glutamyl-meso-2,6-diaminopimeloyl-D-alanyl-D-alanine + UMP | cytosol | 2.7.8.13 | WP_053551651.1 | -
UAGPT3: UDP-N-acetylglucosamine-N-acetylmuramyl-(pentapeptide)pyrophosphoryl-undecaprenol N-acetylglucosamine transferase | UDP-N-acetyl-D-glucosamine + Undecaprenyl-diphospho-N-acetylmuramoyl-L-alanyl-D-glutamyl-meso-2,6-diaminopimeloyl-D-alanyl-D-alanine -> H+ + Undecaprenyl-diphospho-N-acetylmuramoyl-(N-acetylglucosamine)-L-ala-D-glu-meso-2,6-diaminopimeloyl-D-ala-D-ala + UDP | cytosol | 2.4.1.227 | WP_053551648.1 | -
FACOAL100t2pp: Fatty-acid-CoA ligase (decanoate transport via vectoral Co-A coupling) | ATP [cytosol] + CoA [cytosol] + Decanoate (n-C10:0) [periplasm] + H+ [periplasm] -> AMP [cytosol] + Decanoyl-CoA (n-C10:0CoA) [cytosol] + H+ [cytosol] + Diphosphate [cytosol] | several | - | WP_053549917.1 or WP_053551166.1 or WP_053551404.1 | -
FACOAE100: Fatty-acid-CoA thioesterase (decanoate) | Decanoyl-CoA (n-C10:0CoA) + H2O -> CoA + Decanoate (n-C10:0) + H+ | cytosol | 3.1.2.2 | WP_053550677.1 | -
FACOAL120t2pp: Fatty-acid-CoA ligase (dodecanoate transport via vectoral Co-A coupling) | ATP [cytosol] + CoA [cytosol] + Dodecanoate (n-C12:0) [periplasm] + H+ [periplasm] -> AMP [cytosol] + Dodecanoyl-CoA (n-C12:0CoA) [cytosol] + H+ [cytosol] + Diphosphate [cytosol] | several | - | WP_053549917.1 or WP_053551166.1 or WP_053551404.1 | -
FACOAE120: Fatty-acid-CoA thioesterase (dodecanoate) | Dodecanoyl-CoA (n-C12:0CoA) + H2O -> CoA + Dodecanoate (n-C12:0) + H+ | cytosol | 3.1.2.2 | WP_053550677.1 | -
FACOAL140t2pp: Fatty-acid-CoA ligase (tetradecanoate transport via vectoral Co-A coupling) | ATP [cytosol] + CoA [cytosol] + H+ [periplasm] + Tetradecanoate (n-C14:0) [periplasm] -> AMP [cytosol] + H+ [cytosol] + Diphosphate [cytosol] + Tetradecanoyl-CoA (n-C14:0CoA) [cytosol] | several | - | WP_053549917.1 or WP_053551166.1 or WP_053551404.1 | -
FACOAE140: Fatty-acid-CoA thioesterase (tetradecanoate) | H2O + Tetradecanoyl-CoA (n-C14:0CoA) -> CoA + H+ + Tetradecanoate (n-C14:0) | cytosol | 3.1.2.2 | WP_053550677.1 | -
FACOAL141t2pp: Fatty-acid-CoA ligase (tetradecenoate transport via vectoral Co-A coupling) | ATP [cytosol] + CoA [cytosol] + H+ [periplasm] + Tetradecenoate (n-C14:1) [periplasm] -> AMP [cytosol] + H+ [cytosol] + Diphosphate [cytosol] + Tetradecenoyl-CoA (n-C14:1CoA) [cytosol] | several | - | WP_053549917.1 or WP_053551166.1 or WP_053551404.1 | -
FACOAE141: Fatty-acid-CoA thioesterase (tetradecenoate) | H2O + Tetradecenoyl-CoA (n-C14:1CoA) -> CoA + H+ + Tetradecenoate (n-C14:1) | cytosol | - | WP_053550677.1 | -
FACOAL160t2pp: Fatty-acid-CoA ligase (hexadecanoate transport via vectoral Co-A coupling) | ATP [cytosol] + CoA [cytosol] + H+ [periplasm] + Hexadecanoate (n-C16:0) [periplasm] -> AMP [cytosol] + H+ [cytosol] + Palmitoyl-CoA (n-C16:0CoA) [cytosol] + Diphosphate [cytosol] | several | - | WP_053549917.1 or WP_053551166.1 or WP_053551404.1 | -
FACOAE160: Fatty-acid-CoA thioesterase (hexadecanoate) | H2O + Palmitoyl-CoA (n-C16:0CoA) -> CoA + H+ + Hexadecanoate (n-C16:0) | cytosol | 3.1.2.22 | WP_053550677.1 or WP_053551766.1 | -
FACOAL161t2pp: Fatty-acid-CoA ligase (hexadecenoate transport via vectoral Co-A coupling) | ATP [cytosol] + CoA [cytosol] + H+ [periplasm] + Hexadecenoate (n-C16:1) [periplasm] -> AMP [cytosol] + H+ [cytosol] + Hexadecenoyl-CoA (n-C16:1CoA) [cytosol] + Diphosphate [cytosol] | several | - | WP_053549917.1 or WP_053551166.1 or WP_053551404.1 | -
FACOAE161: Fatty-acid-CoA thioesterase (hexadecenoate) | H2O + Hexadecenoyl-CoA (n-C16:1CoA) -> CoA + H+ + Hexadecenoate (n-C16:1) | cytosol | - | WP_053550677.1 | -
FACOAL180t2pp: Fatty-acid-CoA ligase (octadecanoate transport via vectoral Co-A coupling) | ATP [cytosol] + CoA [cytosol] + H+ [periplasm] + Octadecanoate (n-C18:0) [periplasm] -> AMP [cytosol] + H+ [cytosol] + Diphosphate [cytosol] + Stearoyl-CoA (n-C18:0CoA) [cytosol] | several | - | WP_053549917.1 or WP_053551166.1 or WP_053551404.1 | -
FACOAE180: Fatty-acid-CoA thioesterase (octadecanoate) | H2O + Stearoyl-CoA (n-C18:0CoA) -> CoA + H+ + Octadecanoate (n-C18:0) | cytosol | 3.1.2.2 | WP_053550677.1 or WP_053551766.1 | -
FACOAL181t2pp: Fatty-acid-CoA ligase (octadecenoate transport via vectoral Co-A coupling) | ATP [cytosol] + CoA [cytosol] + H+ [periplasm] + Octadecenoate (n-C18:1) [periplasm] -> AMP [cytosol] + H+ [cytosol] + Octadecenoyl-CoA (n-C18:1CoA) [cytosol] + Diphosphate [cytosol] | several | - | WP_053549917.1 or WP_053551166.1 or WP_053551404.1 | -
FACOAE181: Fatty-acid-CoA thioesterase (octadecenoate) | H2O + Octadecenoyl-CoA (n-C18:1CoA) -> CoA + H+ + Octadecenoate (n-C18:1) | cytosol | - | WP_053550677.1 | -
FACOAL60t2pp: Fatty-acid-CoA ligase (hexanoate transport via vectoral Co-A coupling) | ATP [cytosol] + CoA [cytosol] + H+ [periplasm] + Hexanoate (n-C6:0) [periplasm] -> AMP [cytosol] + H+ [cytosol] + Hexanoyl-CoA (n-C6:0CoA) [cytosol] + Diphosphate [cytosol] | several | - | WP_053549917.1 or WP_053551166.1 or WP_053551404.1 | -
FACOAE60: Fatty-acid-CoA thioesterase (hexanoate) | H2O + Hexanoyl-CoA (n-C6:0CoA) -> CoA + H+ + Hexanoate (n-C6:0) | cytosol | - | WP_053550677.1 | -
FACOAL80t2pp: Fatty-acid-CoA ligase (octanoate transport via vectoral Co-A coupling) | ATP [cytosol] + CoA [cytosol] + H+ [periplasm] + Octanoate (n-C8:0) [periplasm] -> AMP [cytosol] + H+ [cytosol] + Octanoyl-CoA (n-C8:0CoA) [cytosol] + Diphosphate [cytosol] | several | - | WP_053549917.1 or WP_053551166.1 or WP_053551404.1 | -
FACOAE80: Fatty-acid-CoA thioesterase (octanoate) | H2O + Octanoyl-CoA (n-C8:0CoA) -> CoA + H+ + Octanoate (n-C8:0) | cytosol | - | WP_053550677.1 | -
G1PACT: Glucosamine-1-phosphate N-acetyltransferase | Acetyl-CoA + D-Glucosamine 1-phosphate -> N-Acetyl-D-glucosamine 1-phosphate + CoA + H+ | cytosol | 2.3.1.157 | WP_053549110.1 or WP_053552184.1 | -
UAGDP: UDP-N-acetylglucosamine diphosphorylase | N-Acetyl-D-glucosamine 1-phosphate + H+ + UTP -> Diphosphate + UDP-N-acetyl-D-glucosamine | cytosol | 2.7.7.23 | WP_053549110.1 or WP_053552184.1 | -
UAGCVT: UDP-N-acetylglucosamine 1-carboxyvinyltransferase | Phosphoenolpyruvate + UDP-N-acetyl-D-glucosamine -> Phosphate + UDP-N-acetyl-3-O-(1-carboxyvinyl)-D-glucosamine | cytosol | 2.5.1.7 | WP_053552423.1 | -
UAPGR: UDP-N-acetylenolpyruvoylglucosamine reductase | H+ + NADPH + UDP-N-acetyl-3-O-(1-carboxyvinyl)-D-glucosamine -> NADP+ + UDP-N-acetylmuramate | cytosol | 1.3.1.98 | WP_053551646.1 | -
UAMAS: UDP-N-acetylmuramoyl-L-alanine synthetase | L-Alanine + ATP + UDP-N-acetylmuramate -> ADP + H+ + Phosphate + UDP-N-acetylmuramoyl-L-alanine | cytosol | 6.3.2.8 | WP_053551647.1 | -
UAMAGS: UDP-N-acetylmuramoyl-L-alanyl-D-glutamate synthetase | ATP + D-Glutamate + UDP-N-acetylmuramoyl-L-alanine -> ADP + H+ + Phosphate + UDP-N-acetylmuramoyl-L-alanyl-D-glutamate | cytosol | 6.3.2.9 | WP_053551650.1 | -
UAAGDS: UDP-N-acetylmuramoyl-L-alanyl-D-glutamyl-meso-2,6-diaminopimelate synthetase | Meso-2,6-Diaminoheptanedioate + ATP + UDP-N-acetylmuramoyl-L-alanyl-D-glutamate -> ADP + H+ + Phosphate + UDP-N-acetylmuramoyl-L-alanyl-D-gamma-glutamyl-meso-2,6-diaminopimelate | cytosol | 6.3.2.13 | WP_053551653.1 | -
G1PCTYT: Alpha-D-glucose cytidylyltransferase | CTP + D-Glucose 1-phosphate + H+ <-> Diphosphate + CDP-glucose | cytosol | 2.7.7.33 | - | -
CDPGLC46DH: CDP glucose 4 6 dehydratase | CDP-glucose -> H2O + CDP-4-dehydro-6-deoxy-D-glucose | cytosol | 4.2.1.45 | - | -
CDP4D6DGLCRx: CDP 4 dehydro 6 deoxyglucose reductase | H+ + NADH + CDP-4-dehydro-6-deoxy-D-glucose -> H2O + NAD+ + CDP-4-dehydro-3-6-dideoxy-D-glucose | cytosol | - | - | -
CDPABEQS: CDP abequose synthase | H+ + NADH + CDP-4-dehydro-3-6-dideoxy-D-glucose -> NAD+ + CDP-abequose | cytosol | - | - | -
G1PTT: Glucose-1-phosphate thymidylyltransferase | DTTP + D-Glucose 1-phosphate + H+ -> DTDPglucose + Diphosphate | cytosol | 2.7.7.24 | WP_053550564.1 | -
TDPGDH: DTDPglucose 4,6-dehydratase | DTDPglucose -> DTDP-4-dehydro-6-deoxy-D-glucose + H2O | cytosol | 4.2.1.46 | WP_053550562.1 | -
TDPDRE: DTDP-4-dehydrorhamnose 3,5-epimerase | DTDP-4-dehydro-6-deoxy-D-glucose -> DTDP-4-dehydro-6-deoxy-L-mannose | cytosol | 5.1.3.13 | WP_053550565.1 | -
GALUi: UTP-glucose-1-phosphate uridylyltransferase (irreversible) | D-Glucose 1-phosphate + H+ + UTP -> Diphosphate + UDPglucose | cytosol | 2.7.7.9 | WP_053552184.1 | -
UDPGD: UDPglucose 6-dehydrogenase | H2O + 2 NAD+ + UDPglucose -> 3 H+ + 2 NADH + UDP-D-glucuronate | cytosol | 1.1.1.22 | WP_053551085.1 | -
GF6PTA: Glutamine-fructose-6-phosphate transaminase | D-Fructose 6-phosphate + L-Glutamine -> D-Glucosamine 6-phosphate + L-Glutamate | cytosol | 2.6.1.16 | WP_053549109.1 | -
PGAMT: Phosphoglucosamine mutase | D-Glucosamine 1-phosphate <-> D-Glucosamine 6-phosphate | cytosol | 5.4.2.10 | WP_053551535.1 | -
GLUR: Glutamate racemase | D-Glutamate <-> L-Glutamate | cytosol | 5.1.1.3 | WP_053549649.1 | -
OACT: O-antigen Acetyl-Transferase | Acetyl-CoA + Undecaprenyl diphosphate galactose-rhamnose-mannose-abequose -> CoA + Undecaprenyl diphosphate galactose-rhamnose-mannose-abequose-acetyl | cytosol | - | - | -
UDCPDP: Undecaprenyl-diphosphatase | H2O + Undecaprenyl diphosphate -> H+ + Phosphate + Undecaprenyl phosphate | cytosol | - | WP_053549907.1 | -
UPLA4NT: Undecaprenyl phosphate 4-amino-4-deoxy L-arabinose synthase | Undecaprenyl phosphate + Uridine 5''-diphospho-{beta}-4-deoxy-4-amino-L-arabinose -> Undecaprenyl phosphate-4-amino-4-deoxy-L-arabinose + UDP | cytosol | - | - | -
UDCPDPex: Undecaprenyl-diphosphatase (periplasm) | H2O + Undecaprenyl diphosphate -> H+ + Phosphate + Undecaprenyl phosphate | extracellular space | - | WP_053549907.1 | -
GDPMNP: GDP-mannose phyrophosphatase | GDP-D-mannose + H2O -> GMP + 2 H+ + D-Mannose 1-phosphate | cytosol | 3.6.1.21 | - | -
MAN1PT2: Mannose-1-phosphate guanylyltransferase (GDP) | GDP + H+ + D-Mannose 1-phosphate -> GDP-D-mannose + Phosphate | cytosol | 2.7.7.22 | WP_053551060.1 | -

Genes: WP_053550544.1, WP_053550149.1, WP_053550866.1, WP_053550150.1, WP_053550152.1, WP_053550162.1, WP_053550169.1, WP_053550864.1, WP_053550868.1, WP_053551981.1, WP_053551451.1, WP_053551452.1, WP_053551645.1, WP_053551051.1, WP_053551443.1, WP_053550677.1, WP_053551766.1, WP_053549917.1, WP_053551166.1, WP_053551404.1, WP_053549110.1, WP_053552184.1, WP_053550564.1, WP_053549109.1, WP_053549649.1, WP_053551060.1, WP_053551651.1, WP_053551535.1, WP_053550565.1, WP_053550562.1, WP_053551653.1, WP_053552423.1, WP_053551648.1, WP_053551650.1, WP_053551647.1, WP_053551646.1, WP_053549907.1, WP_053551085.1, WP_053551652.1